Organism: Roseovarius gaetbuli. Proteins placed by automatic annotation (unreviewed entries).

Sub-pathway: L-homocysteine from S-adenosyl-L-homocysteine
Step 1 of 1: adenosylhomocysteinase (EC 3.13.2.1). Genes: ahcY (ROG8370_03265, A0A1X7A3R9)
  S-adenosyl-L-homocysteine + H2O = L-homocysteine + adenosine [RHEA:21708]

Pathway: L-homocysteine biosynthesis (amino-acid biosynthesis) in Roseovarius gaetbuli.
